MapMan bin: RNA biosynthesis > transcriptional regulation > transcription factor (ARR-B)
Species: Lotus japonicus
Database: MapMan bin assignment (PLAZA 5.0)
Identifier: 15.5.23
Parent bin: RNA biosynthesis > transcriptional regulation

Genes assigned to this bin (19):
Lj1g0014074, Lj1g0021103, Lj2g0000841, Lj2g0001554, Lj2g0013191, Lj2g0024449, Lj2g0025525, Lj4g0005256, Lj4g0010676, Lj4g0014533, Lj5g0001974, Lj5g0006545, Lj5g0016527, Lj5g0024540, Lj6g0003304, Lj6g0011734, Lj6g0013865, Lj6g0021718, Lj6g0022104
